Pathway: Biosynthesis of various other secondary metabolites - Streptomyces luteireticuli
KEGG pathway slua00997
Organism: Streptomyces luteireticuli (Prokaryotes > Bacteria > Actinomycetota > Streptomyces)
Projected from a reference pathway through KEGG orthologs, so not all of it need apply to this organism.
Class: Metabolism > Biosynthesis of other secondary metabolites

Cyclooctatin biosynthesis, dimethylallyl-PP + isopentenyl-PP => cyclooctatin (module M00921, complete in this genome):
Step 1: Isopentenyl diphosphate => Geranylgeranyl diphosphate. Dimethylallyl diphosphate + Isopentenyl diphosphate <=> Diphosphate + Geranyl diphosphate (R01658, EC 2.5.1.1). Catalysed by geranylgeranyl diphosphate synthase, type I: AB8735_02570, AB8735_02730, AB8735_04390, AB8735_30420, AB8735_33400, AB8735_37315, AB8735_37645, AB8735_38120, AB8735_38470. Then: Geranyl diphosphate + Isopentenyl diphosphate <=> Diphosphate + trans,trans-Farnesyl diphosphate (R02003, EC 2.5.1.10). Catalysed by geranylgeranyl diphosphate synthase, type I: AB8735_02570, AB8735_02730, AB8735_04390, AB8735_30420, AB8735_33400, AB8735_37315, AB8735_37645, AB8735_38120, AB8735_38470. Then: trans,trans-Farnesyl diphosphate + Isopentenyl diphosphate <=> Diphosphate + Geranylgeranyl diphosphate (R02061, EC 2.5.1.29). Catalysed by geranylgeranyl diphosphate synthase, type I: AB8735_02570, AB8735_02730, AB8735_04390, AB8735_30420, AB8735_33400, AB8735_37315, AB8735_37645, AB8735_38120, AB8735_38470.
Step 2: Geranylgeranyl diphosphate => Cyclooctat-9-en-7-ol. Geranylgeranyl diphosphate + H2O <=> Cyclooctat-9-en-7-ol + Diphosphate (R10763, EC 4.2.3.146). Catalysed by cyclooctat-9-en-7-ol synthase: AB8735_04385.
Step 3: Cyclooctat-9-en-7-ol => Cyclooctat-9-ene-5,7-diol. Cyclooctat-9-en-7-ol + Reduced acceptor + Oxygen <=> Cyclooctat-9-ene-5,7-diol + Acceptor + H2O (R12177, EC 1.14.99.61). Catalysed by cyclooctat-9-en-7-ol 5-monooxygenase: AB8735_04380.
Step 4: Cyclooctat-9-ene-5,7-diol => Cyclooctatin. Cyclooctat-9-ene-5,7-diol + Reduced acceptor + Oxygen <=> Cyclooctatin + Acceptor + H2O (R12178, EC 1.14.99.62). Catalysed by cyclooctatin synthase: AB8735_04375.

Paerucumarin biosynthesis, tyrosine => paerucumarin (module M01068, partly present):
Step 1: L-Tyrosine => (2S)-3-(4-Hydroxyphenyl)-2-isocyanopropanoate. L-Tyrosine + D-Ribulose 5-phosphate <=> (2S)-3-(4-Hydroxyphenyl)-2-isocyanopropanoate + Hydroxyacetone + Formaldehyde + Orthophosphate + H2O (R12150, EC 4.1.99.24). Catalysed by L-tyrosine isonitrile synthase: AB8735_07720, AB8735_31700, AB8735_35140.
Step 2: (2S)-3-(4-Hydroxyphenyl)-2-isocyanopropanoate => (2E)-3-(4-Hydroxyphenyl)-2-isocyanoprop-2-enoate. (2S)-3-(4-Hydroxyphenyl)-2-isocyanopropanoate + 2-Oxoglutarate + Oxygen <=> (2E)-3-(4-Hydroxyphenyl)-2-isocyanoprop-2-enoate + Succinate + CO2 + H2O (R12081, EC 1.14.20.9). Catalysed by L-tyrosine isonitrile desaturase/decarboxylase: AB8735_31460, AB8735_35145.
Step 3: (2E)-3-(4-Hydroxyphenyl)-2-isocyanoprop-2-enoate <=> Paerucumarin (R12884). Catalysed by paerucumarin biosynthesis protein PvcC: AB8735_35150.

Modules complete in this genome:
Cyclooctatin biosynthesis, dimethylallyl-PP + isopentenyl-PP => cyclooctatin (M00921)
